One subsystem of KBase model GCF_001412615.1, a genome-scale metabolic model of Pyrodictium delaneyi: 10 reactions and 7 genes.
The model file names no subsystems; reactions are grouped by the subsystem or pathway that their identifiers have in BiGG, VMH, KEGG or MetaCyc, so a group may be only a fragment of its pathway.

1. 5-Amino-2-oxopentanoate:2-oxoglutarate aminotransferase, EC 2.6.1.9
   2-Oxoglutarate + L-histidinol-phosphate <=> L-Glutamate + imidazole acetol-phosphate  (cytosol)
   Genes: hisC [Pyrde_RS08815]

2. 1-(5-phospho-D-ribosyl)-ATP:diphosphate phospho-alpha-D-ribosyl-transferase, EC 2.4.2.17
   ATP + PRPP => PPi + H+ + Phosphoribosyl-ATP  (cytosol)
   Genes: hisG [Pyrde_RS07020]

3. Phosphoribosyl-ATP pyrophosphohydrolase, EC 3.6.1.31
   H2O + Phosphoribosyl-ATP => PPi + 2 H+ + Phosphoribosyl-AMP  (cytosol)

4. 1-(5-phospho-D-ribosyl)-AMP 1,6-hydrolase, EC 3.5.4.19
   H2O + Phosphoribosyl-AMP => phosphoribosylformiminoaicar-phosphate  (cytosol)

5. N-(5'-Phospho-D-ribosylformimino)-5-amino-1- (5''-phospho-D-ribosyl)-4-imidazolecarboxamide ketol-isomerase, EC 5.3.1.16
   H+ + phosphoribosylformiminoaicar-phosphate <=> phosphoribulosylformimino-AICAR-phosphate  (cytosol)
   Genes: Pyrde_RS07015

6. Imidazole-glycerol-3-phosphate synthase, EC 2.4.2.-, 4.1.3.-, 4.3.2.10
   L-Glutamine + phosphoribulosylformimino-AICAR-phosphate => L-Glutamate + 2 H+ + D-erythro-imidazol-glycerol-phosphate + AICAR  (cytosol)
   Genes: hisF [Pyrde_RS06960] and hisH [Pyrde_RS06975]

7. D-erythro-1-(Imidazol-4-yl)glycerol 3-phosphate hydro-lyase, EC 4.2.1.19
   D-erythro-imidazol-glycerol-phosphate => H2O + imidazole acetol-phosphate  (cytosol)
   Genes: Pyrde_RS07005

8. L-Histidinol-phosphate phosphohydrolase, EC 3.1.3.15
   H2O + L-histidinol-phosphate => Phosphate + L-Histidinol  (cytosol)

9. L-Histidinol:NAD+ oxidoreductase, EC 1.1.1.23
   NAD + L-Histidinol <=> NADH + H+ + L-Histidinal  (cytosol)
   Genes: hisD [Pyrde_RS06965]

10. L-Histidinal:NAD+ oxidoreductase, EC 1.1.1.23
   H2O + NAD + L-Histidinal => NADH + 2 H+ + L-Histidine  (cytosol)
   Genes: hisD [Pyrde_RS06965]

Subsystem: Histidine metabolism